Phosphatidylethanolamine biosynthesis in Zobellia galactanivorans

Class: Phospholipid metabolism. Proteins placed by automatic annotation (unreviewed entries).

Sub-pathway: phosphatidylethanolamine from CDP-diacylglycerol
Step 2 of 2: phosphatidylserine decarboxylase (EC 4.1.1.65). Genes: psd (zobellia_696, G0L1K2)
  a 1,2-diacyl-sn-glycero-3-phospho-L-serine + H(+) = a 1,2-diacyl-sn-glycero-3-phosphoethanolamine + CO2 [RHEA:20828]
